Tyrosine metabolism - Entomomonas asaccharolytica
KEGG pathway eaz00350
Organism: Entomomonas asaccharolytica (Prokaryotes > Bacteria > other Gammaproteobacteria > Entomomonas)
The steps and any description are KEGG's general ones. This genome's genes are matched to them by orthology.
Class: Metabolism > Amino acid metabolism

## Homoprotocatechuate degradation, homoprotocatechuate => 2-oxohept-3-enedioate (module M00533, complete in this genome)
Step 1: 3,4-Dihydroxyphenylacetate <=> 2-Hydroxy-5-carboxymethylmuconate semialdehyde. 3,4-Dihydroxyphenylacetate + Oxygen <=> 2-Hydroxy-5-carboxymethylmuconate semialdehyde (R03303, EC 1.13.11.15). Catalysed by 3,4-dihydroxyphenylacetate 2,3-dioxygenase: hpaD (JHT90_12420).
Step 2: 2-Hydroxy-5-carboxymethylmuconate semialdehyde <=> 5-Carboxymethyl-2-hydroxymuconate. 2-Hydroxy-5-carboxymethylmuconate semialdehyde + NAD+ + H2O <=> 5-Carboxymethyl-2-hydroxymuconate + NADH + H+ (R04418, EC 1.2.1.60). Catalysed by 5-carboxymethyl-2-hydroxymuconic-semialdehyde dehydrogenase: hpaE (JHT90_12415).
Step 3: 5-Carboxymethyl-2-hydroxymuconate <=> 5-Carboxy-2-oxohept-3-enedioate (R04379, EC 5.3.3.10). Catalysed by 5-carboxymethyl-2-hydroxymuconate isomerase: JHT90_12425.
Step 4: 5-Carboxy-2-oxohept-3-enedioate => 2-Hydroxyhepta-2,4-dienedioate. 5-Carboxy-2-oxohept-3-enedioate <=> 2-Hydroxyhepta-2,4-dienedioate + CO2 (R04380, EC 4.1.1.68). Catalysed by 5-oxopent-3-ene-1,2,5-tricarboxylate decarboxylase / 2-hydroxyhepta-2,4-diene-1,7-dioate isomerase: JHT90_12405, JHT90_12410.
Step 5: 2-Hydroxyhepta-2,4-dienedioate <=> 2-Oxohept-3-enedioate. 2-Oxohept-3-enedioate <=> 2-Hydroxyhepta-2,4-dienedioate (R04134, EC 5.3.3.-). Catalysed by 5-oxopent-3-ene-1,2,5-tricarboxylate decarboxylase / 2-hydroxyhepta-2,4-diene-1,7-dioate isomerase: JHT90_12405, JHT90_12410.

## Further reactions
- L-Tyrosine <=> 3-(4-Hydroxyphenyl)pyruvate. L-Tyrosine + 2-Oxoglutarate <=> 3-(4-Hydroxyphenyl)pyruvate + L-Glutamate (R00734, EC 2.6.1.57, 2.6.1.9). Catalysed by histidinol-phosphate aminotransferase: JHT90_04710; aromatic-amino-acid transaminase: JHT90_09005, JHT90_14850.
- L-Tyrosine <=> Phenol. L-Tyrosine + H2O <=> Phenol + Pyruvate + Ammonia (R00728, EC 4.1.99.2). Catalysed by tyrosine phenol-lyase: JHT90_07445.
- 4-Hydroxyphenylacetate => 3,4-Dihydroxyphenylacetate. 4-Hydroxyphenylacetate + Oxygen + NADH + H+ <=> 3,4-Dihydroxyphenylacetate + NAD+ + H2O (R02698, EC 1.14.14.9). Catalysed by 4-hydroxyphenylacetate 3-monooxygenase: hpaB (JHT90_12470), hpaB (JHT90_13905); flavin reductase (NADH): hpaC (JHT90_12475).
- 2-Hydroxyhepta-2,4-dienedioate => 2,4-Dihydroxyhept-2-enedioate. 2-Hydroxyhepta-2,4-dienedioate + H2O <=> 2,4-Dihydroxyhept-2-enedioate (R06897, EC 4.2.1.-). Catalysed by 2-oxo-hept-3-ene-1,7-dioate hydratase: hpaH (JHT90_12440).
- 2,4-Dihydroxyhept-2-enedioate => Succinate semialdehyde. Succinate semialdehyde + Pyruvate <=> 2,4-Dihydroxyhept-2-enedioate (R01647, EC 4.1.2.52). Catalysed by 4-hydroxy-2-oxoheptanedioate aldolase: hpaI (JHT90_12445).
- Succinate semialdehyde => Succinate. Succinate semialdehyde + NAD+ + H2O <=> Succinate + NADH + H+ (R00713, EC 1.2.1.16). Catalysed by succinate-semialdehyde dehydrogenase / glutarate-semialdehyde dehydrogenase: gabD (JHT90_04765), JHT90_05290.
- Succinate semialdehyde => Succinate. Succinate semialdehyde + NADP+ + H2O <=> Succinate + NADPH + H+ (R00714, EC 1.2.1.16, 1.2.1.79). Catalysed by succinate-semialdehyde dehydrogenase / glutarate-semialdehyde dehydrogenase: gabD, JHT90_05290.
- 2-Oxohept-3-enedioate => 2,4-Dihydroxyhept-2-enedioate. 2-Oxohept-3-enedioate + H2O <=> 2,4-Dihydroxyhept-2-enedioate (R04132, EC 4.2.1.-). Catalysed by 2-oxo-hept-3-ene-1,7-dioate hydratase: hpaH.
- 3-Hydroxyphenylacetate => 3,4-Dihydroxyphenylacetate. 3-Hydroxyphenylacetate + Oxygen + NADH + H+ <=> 3,4-Dihydroxyphenylacetate + NAD+ + H2O (R03299, EC 1.14.14.9). Catalysed by 4-hydroxyphenylacetate 3-monooxygenase: hpaB; flavin reductase (NADH): hpaC.
- 3,4-Dihydroxyphenylethyleneglycol <=> 3,4-Dihydroxymandelaldehyde. 3,4-Dihydroxyphenylethyleneglycol + NAD+ <=> 3,4-Dihydroxymandelaldehyde + NADH + H+ (R04880, EC 1.1.1.1). Catalysed by S-(hydroxymethyl)glutathione dehydrogenase / alcohol dehydrogenase: JHT90_13475; alcohol dehydrogenase, propanol-preferring: adhP (JHT90_01670); alcohol dehydrogenase: yiaY (JHT90_13540).

## Modules complete in this genome
- Homoprotocatechuate degradation, homoprotocatechuate => 2-oxohept-3-enedioate (M00533)
